# RING1
Organism: Homo sapiens

Predicted complexes listed under this subunit:
1. RING1, PCGF3, KDM2B, AUTS2, FBRS, FBRSL1 [hu.MAP3]